Glycerol degradation via glycerol kinase pathway in Rhynchosporium secalis

Class: Polyol metabolism. Proteins placed by automatic annotation (unreviewed entries).

Other members. Genes: RSE6_00379 (A0A1E1LV43), RSE6_03997 (A0A1E1M455)
